Propanoate metabolism in Anaeromyxobacter sp. Fw109-5
Subsystem of KBase model GCF_000017505.1, a genome-scale metabolic model of Anaeromyxobacter sp. Fw109-5. It holds 7 reactions and 9 genes.
The model file names no subsystems; reactions are grouped by the subsystem or pathway that their identifiers have in BiGG, VMH, KEGG or MetaCyc, so a group may be only a fragment of its pathway.

reaction | equation | compartment | EC | gene rule | PMID
2-Methyl-3-oxopropanoate:NAD+ oxidoreductase (CoA-propanoylating) | NAD + CoA + 3-Oxo-2-methylpropanoate ⇌ NADH + CO2 + Propionyl-CoA | cytosol | 1.2.1.27 | ANAE109_RS08485 | -
propanoyl-CoA:phosphate propanoyltransferase | Phosphate + Propionyl-CoA ⇌ CoA + Propionyl phosphate | cytosol | 2.3.1.-, 2.3.1.222, 2.3.1.8 | ANAE109_RS15915 | -
ATP:propanoate phosphotransferase | ATP + Propionate ⇌ ADP + Propionyl phosphate | cytosol | 2.7.2.1, 2.7.2.15 | ANAE109_RS08090 and ANAE109_RS15910 | -
Propanoate:CoA ligase (ADP-forming) | ATP + CoA + Propionate ⇌ ADP + Phosphate + Propionyl-CoA | cytosol | 6.2.1.13 | ANAE109_RS13250 and ANAE109_RS09005 and ANAE109_RS17780 and ANAE109_RS16290 | -
glycerone-phosphate phosphate-lyase (methylglyoxal-forming) | Glycerone-phosphate → Phosphate + 2-Oxopropanal | cytosol | 4.2.3.3 | ANAE109_RS12925 | -
ATP:propanoate adenylyltransferase | PPi + Propionyladenylate → ATP + Propionate | cytosol | 6.2.1.1, 6.2.1.17 | ANAE109_RS09005 and ANAE109_RS16290 and ANAE109_RS17780 and ANAE109_RS13250 | -
Propionyladenylate:CoA propionyltransferase | CoA + Propionyladenylate → AMP + H+ + Propionyl-CoA | cytosol | 6.2.1.1, 6.2.1.17 | ANAE109_RS09005 and ANAE109_RS17780 and ANAE109_RS16290 and ANAE109_RS13250 | -